cell > cycle;misc > O-methyl transferases
Chlamydomonas reinhardtii, MapMan bin assignment (MapMan 3, JGI v5.5)

Parent bin: cell > cycle;misc

Genes assigned to this bin (2):
- CHLRE_03g172550v5 (uncharacterized protein)
- CHLRE_12g558100v5 (uncharacterized protein)
